Serratia ureilytica CC119

Carbohydrate-active enzymes of this genome, by CAZy family (locus or protein name [GenBank protein]).
Taxonomy ID: 300181
Lineage: cellular organisms; Bacteria; Pseudomonadati; Pseudomonadota; Gammaproteobacteria; Enterobacterales; Yersiniaceae; Serratia
Glycoside Hydrolases (GH) in 44 proteins; GlycosylTransferases (GT) in 53 proteins; Carbohydrate Esterases (CE) in 3 proteins; Auxiliary Activitys (AA) in 2 proteins; Carbohydrate-Binding Modules (CBM) in 12 proteins

GH1 (4): D0895_00535 (AscB) [QNL00527.1]; D0895_12055 [QNL02626.1]; D0895_03975 [QNL01157.1]; D0895_02540 [QNL00886.1]
GH2 (1): D0895_15520 [QNK98871.1]
GH3 (3): D0895_09380 (NagZ) [QNL02145.1]; D0895_11120 [QNL02462.1]; D0895_06685 (BglX) [QNL01648.1]
GH4 (1): D0895_22490 [QNL00156.1]
GH8 (1): D0895_00660 (BcsZ) [QNL00548.1]
GH13 (2): D0895_02355 (TreC) [QNL00851.1]; D0895_06790 (AmyA) [QNL01668.1]
GH18 (2): D0895_13150 [QNK98430.1]; D0895_00595 [QNL00535.1]
GH18+CBM12 (1): D0895_05885 [QNL01505.1]
GH18+CBM5 (1): D0895_17460 [QNK99223.1]
GH20 (2): D0895_05930 [QNL01514.1]; D0895_02375 [QNL00855.1]
GH23 (5): D0895_20205 (MltC) [QNK99736.1]; D0895_03160 (SltY) [QNL01001.1]; D0895_20805 [QNK99840.1]; D0895_10420 [QNL02740.1]; D0895_18285 (MltF) [QNL02827.1]
GH23+CBM50+CBM50 (1): D0895_04215 (MltD) [QNL01193.1]
GH24 (2): D0895_04110 [QNL01178.1]; D0895_16270 [QNK99009.1]
GH31 (1): D0895_18035 [QNK99332.1]
GH32 (3): D0895_20750 [QNL02856.1]; D0895_10150 [QNL02285.1]; D0895_20255 [QNK99743.1]
GH39 (1): D0895_07800 [QNL02715.1]
GH73 (1): D0895_14285 (FlgJ) [QNK98641.1]
GH77 (1): D0895_22695 (MalQ) [QNL00196.1]
GH102 (1): D0895_19060 (MltA) [QNK99523.1]
GH103 (2): D0895_17015 (MltB) [QNK99146.1]; D0895_13295 [QNL02775.1]
GH186 (1): D0895_09085 (MdoG) [QNL02089.1]
GHnc (4): D0895_24025 [QNL02939.1]; D0895_20555 [QNK99795.1]; D0895_14775 [QNK98734.1]; D0895_09295 (MltG) [QNL02128.1]
GT1 (1): D0895_03315 [QNL02670.1]
GT2 (13): D0895_15420 [QNK98854.1]; D0895_13920 [QNK98573.1]; D0895_13585 [QNK98509.1]; D0895_10535 (ArnC) [QNL02355.1]; D0895_09090 (MdoH) [QNL02090.1]; D0895_13910 [QNK98571.1]; D0895_23660 [QNL00375.1]; D0895_07860 [QNL01862.1]; D0895_23620 [QNL00367.1]; D0895_13930 [QNK98575.1]; D0895_11660 [QNL02557.1]; D0895_00650 (BcsA) [QNL00546.1]; D0895_13905 [QNK98570.1]
GT4 (8): D0895_07775 [QNL01846.1]; D0895_07865 [QNL01863.1]; D0895_07765 [QNL01844.1]; D0895_23610 [QNL00365.1]; D0895_23640 [QNL00371.1]; D0895_13925 [QNK98574.1]; D0895_07780 [QNL01847.1]; D0895_23645 [QNL00372.1]
GT4+GT2 (1): D0895_07885 [QNL01867.1]
GT5 (1): D0895_22775 (GlgA) [QNL00211.1]
GT9 (5): D0895_23600 (RfaF) [QNL00363.1]; D0895_23635 (RfaQ) [QNL00370.1]; D0895_05540 (RfaQ) [QNL01445.1]; D0895_23650 [QNL00373.1]; D0895_23605 (RfaC) [QNL00364.1]
GT19 (1): D0895_18885 (LpxB) [QNK99489.1]
GT20 (1): D0895_02630 (fragment) [QNL00903.1]
GT26 (1): D0895_00770 (RffM) [QNL00569.1]
GT28 (1): D0895_03575 (MurG) [QNL01080.1]
GT30 (1): D0895_23655 (WaaA) [QNL00374.1]
GT35 (2): D0895_22770 (GlgP) [QNL00210.1]; D0895_22700 (MalP) [QNL00197.1]
GT51 (4): D0895_22585 (MrcA) [QNL00174.1]; D0895_19920 (MrcB) [QNK99681.1]; D0895_18985 (PbpC) [QNK99508.1]; D0895_21230 (MtgA) [QNK99920.1]
GT56 (2): D0895_02565 [QNL00891.1]; D0895_00760 [QNL00567.1]
GT83 (1): D0895_10550 (ArnT) [QNL02357.1]
GT111+GT8 (1): D0895_07850 [QNL01860.1]
GT119 (2): D0895_03570 (FtsW) [QNL01079.1]; D0895_05740 (MrdB) [QNL01483.1]
GT120 (1): D0895_00765 (WzyE) [QNL00568.1]
GT121 (3): D0895_23615 [QNL00366.1]; D0895_21560 [QNK99983.1]; D0895_05545 [QNL01446.1]
GTnc (1): D0895_11665 [QNL02558.1]
CE4 (1): D0895_05565 (PuuE) [QNL01450.1]
CE9 (1): D0895_05900 (NagA) [QNL01508.1]
CE11 (1): D0895_03605 (LpxC) [QNL01086.1]
AA10 (1): D0895_17470 [QNK99225.1]
AA10+CBM73 (1): D0895_05210 (GbpA) [QNL01382.1]
CBM34+GH13 (1): D0895_04860 (MalZ) [QNL01315.1]
CBM48+GH13 (2): D0895_22785 (GlgX) [QNL00213.1]; D0895_22790 (GlgB) [QNL00214.1]
CBM50 (4): D0895_13390 (MepM) [QNK98474.1]; D0895_03920 (NlpD) [QNL01147.1]; D0895_19430 [QNK99592.1]; D0895_13740 (LysM) [QNK98539.1]
CBM50+CBM50 (1): D0895_01805 (AmiB) [QNL00748.1]